Phenylacetate degradation in Chryseobacterium phosphatilyticum

Class: Aromatic compound metabolism. Proteins placed by automatic annotation (unreviewed entries).

Member: phenylacetate--CoA ligase (EC 6.2.1.30). Genes: C1631_022425 (A0A316WP24)
  2-phenylacetate + ATP + CoA = phenylacetyl-CoA + AMP + diphosphate [RHEA:20956]
